Transport, extracellular in Novosphingobium subterraneum DSM 12447
Subsystem of EMBL GEMs Novosphingobium subterraneum DSM 12447, a genome-scale metabolic model of Novosphingobium subterraneum DSM 12447. It holds 31 reactions and 13 genes.
The model file names no subsystems; reactions are grouped by the subsystem or pathway that their identifiers have in BiGG, VMH, KEGG or MetaCyc, so a group may be only a fragment of its pathway.

- Acetaldehyde [extracellular space] <=> Acetaldehyde [cytosol]. Acetaldehyde reversible transport, spontaneous (no gene).
- L-Arginine [extracellular space] + H+ [extracellular space] => L-Arginine [cytosol] + H+ [cytosol]. L arganine reversible transport via proton symport, encoded by WP_039331072.1.
- L-Arginine [extracellular space] <=> L-Arginine [cytosol]. ARGtiDF, encoded by WP_039331072.1.
- Benzoate [extracellular space] <=> Benzoate [cytosol]. Benzoate transport (diffusion), spontaneous (no gene).
- Choline [extracellular space] + H+ [extracellular space] <=> Choline [cytosol] + H+ [cytosol]. Choline transport via proton symport, no gene assigned.
- CO2 [extracellular space] <=> CO2 [cytosol]. CO2 transporter via diffusion, spontaneous (no gene).
- Deoxyadenosine [extracellular space] + H+ [extracellular space] => Deoxyadenosine [cytosol] + H+ [cytosol]. Deoxyadenosine transport in via proton symport, encoded by WP_039332984.1.
- Deoxycytidine [extracellular space] + H+ [extracellular space] => Deoxycytidine [cytosol] + H+ [cytosol]. Deoxycytidine transport in via proton symport, encoded by WP_039332984.1.
- Deoxyuridine [extracellular space] + H+ [extracellular space] => Deoxyuridine [cytosol] + H+ [cytosol]. Deoxyuridine transport in via proton symport, encoded by WP_039332984.1.
- Ethanolamine [extracellular space] <=> Ethanolamine [cytosol]. Ethanolamine transport via diffusion  extracellular, no gene assigned.
- D-Glucose [extracellular space] + H+ [extracellular space] => D-Glucose [cytosol] + H+ [cytosol]. D-glucose transport in via proton symport, encoded by WP_052242546.1.
- H2O [extracellular space] <=> H2O [cytosol]. H2O transport via diffusion, spontaneous (no gene).
- Hydrogen sulfide [extracellular space] <=> Hydrogen sulfide [cytosol]. H2St, spontaneous (no gene).
- H+ [extracellular space] + L-Idonate [extracellular space] <=> H+ [cytosol] + L-Idonate [cytosol]. L-idonate transport via proton symport, reversible (EC 3.6.3), no gene assigned.
- H+ [extracellular space] + Potassium [extracellular space] => H+ [cytosol] + Potassium [cytosol]. Potassium reversible transport  via proton symport, encoded by WP_039335135.1 or WP_039338489.1 or (WP_039338487.1 and WP_039338489.1).
- L-Lysine [extracellular space] <=> L-Lysine [cytosol]. LYStiDF, encoded by WP_039331072.1.
- H+ [extracellular space] + Melibiose [extracellular space] => H+ [cytosol] + Melibiose [cytosol]. Melibiose transport in via symport, encoded by WP_039336454.1.
- Methanol [extracellular space] <=> Methanol [cytosol]. Methanol diffusion, no gene assigned.
- Ammonium [extracellular space] <=> Ammonium [cytosol]. Ammonia reversible transport, encoded by WP_039331372.1 (can also be spontaneous).
- Nitric oxide [extracellular space] <=> Nitric oxide [cytosol]. NO transport (diffusion), no gene assigned.
- O2 [extracellular space] <=> O2 [cytosol]. O2 transport  diffusion, spontaneous (no gene).
- Ornithine [extracellular space] <=> Ornithine [cytosol]. Ornithine transport via diffusion, encoded by WP_039331072.1.
- H+ [extracellular space] + Phosphate [extracellular space] <=> H+ [cytosol] + Phosphate [cytosol]. Phosphate reversible transport via symport, encoded by WP_082013373.1.
- H+ [extracellular space] + L-Proline [extracellular space] <=> H+ [cytosol] + L-Proline [cytosol]. L proline reversible transport via proton symport, encoded by WP_039332315.1.
- Pyridoxine [extracellular space] <=> Pyridoxine [cytosol]. Pyridoxine transport via diffusion, no gene assigned.
- 2 Sodium [extracellular space] + Sulfate [extracellular space] => 2 Sodium [cytosol] + Sulfate [cytosol]. SO4t4 2, encoded by WP_039338520.1.
- Spermidine [cytosol] + H+ [extracellular space] => H+ [cytosol] + Spermidine [extracellular space]. Spermidine transport out via proton antiport, encoded by WP_039333420.1.
- H+ [extracellular space] + Succinate [extracellular space] <=> H+ [cytosol] + Succinate [cytosol]. Succinate transport via proton symport, encoded by WP_082013373.1.
- H+ [extracellular space] + Uridine [extracellular space] => H+ [cytosol] + Uridine [cytosol]. Uridine transport in via proton symport, encoded by WP_039332984.1.
- 2-Oxoglutarate [cytosol] + L-Malate [extracellular space] <=> L-Malate [cytosol] + 2-Oxoglutarate [extracellular space]. Alpha ketoglutaratemalate transporter, encoded by WP_082013373.1.
- 2-Oxoglutarate [extracellular space] + H+ [extracellular space] <=> 2-Oxoglutarate [cytosol] + H+ [cytosol]. 2 oxoglutarate reversible transport via symport, encoded by WP_039337633.1 or WP_082013373.1.

Genes: WP_082013373.1, WP_039337633.1, WP_039331072.1, WP_039332984.1, WP_052242546.1, WP_039335135.1, WP_039338489.1, WP_039338487.1, WP_039336454.1, WP_039331372.1, WP_039332315.1, WP_039338520.1, WP_039333420.1